One subsystem of EMBL GEMs Bacillus azotoformans LMG 9581, a genome-scale metabolic model of Bacillus azotoformans LMG 9581: 19 reactions and 18 genes.
The model file names no subsystems; reactions are grouped by the subsystem or pathway that their identifiers have in BiGG, VMH, KEGG or MetaCyc, so a group may be only a fragment of its pathway.

reaction | equation | compartment | EC | gene rule | PMID
3-hydroxyisobutyryl-CoA hydrolase | H2O + (S)-3-Hydroxyisobutyryl-CoA => Coenzyme A + H+ + 3-Hydroxy-2-methylpropanoate | cytosol | 3.1.2.4 | - | -
Acetolactate synthase | H+ + 2 Pyruvate => (S)-2-Acetolactate + CO2 | cytosol | 2.2.1.6 | WP_004432047.1 or (ilvB [WP_003329281_1] and ilvN [WP_003329282_1]) | -
Ketol-acid reductoisomerase (2,3-dihydroxy-3-methylbutanoate) | (R)-2,3-Dihydroxy-3-methylbutanoate + Nicotinamide adenine dinucleotide phosphate <=> (S)-2-Acetolactate + H+ + Nicotinamide adenine dinucleotide phosphate - reduced | cytosol | 1.1.1.86 | ilvC [WP_003329283_1] | -
Acyl CoA dehydrogenase  isobutyryl CoA | O2 + 2 Isobutyryl-CoA => 2 H2O + 2 2-Methylprop-2-enoyl-CoA | cytosol | 1.3.99.2 | WP_003329589.1 or WP_003330856.1 or WP_003332908.1 | -
Dihydroxy-acid dehydratase (2,3-dihydroxy-3-methylbutanoate) | (R)-2,3-Dihydroxy-3-methylbutanoate => 3-Methyl-2-oxobutanoate + H2O | cytosol | 4.2.1.9 | ilvD [WP_003330247_1] | -
2-isopropylmalate synthase | 3-Methyl-2-oxobutanoate + Acetyl-CoA + H2O => 3-Carboxy-3-hydroxy-4-methylpentanoate + Coenzyme A + H+ | cytosol | 2.3.3.13 | P9E47_RS08725 [WP_003329284_1] or P9E47_RS07075 [WP_003329675_1] | -
2-isopropylmalate hydratase | 2-Isopropylmaleate + H2O <=> 3-Carboxy-3-hydroxy-4-methylpentanoate | cytosol | 4.2.1.33 | P9E47_RS11310 [WP_003329167_1] or (P9E47_RS11310 [WP_003329167_1] and P9E47_RS11315 [WP_003329168_1]) or (WP_003329287.1 and WP_003329288.1) | -
Valine dehydrogenase | H2O + Nicotinamide adenine dinucleotide + L-Valine <=> 3-Methyl-2-oxobutanoate + H+ + Nicotinamide adenine dinucleotide - reduced + Ammonium | cytosol | 1.4.1.23, 1.4.1.9 | bcd [WP_003333073_1] | -
Valine transaminase | 2-Oxoglutarate + L-Valine <=> 3-Methyl-2-oxobutanoate + L-Glutamate | cytosol | 2.6.1.6 | P9E47_RS13380 [WP_003329486_1] | -
Isoleucine transaminase | 2-Oxoglutarate + L-Isoleucine <=> (S)-3-Methyl-2-oxopentanoate + L-Glutamate | cytosol | 2.6.1.42 | P9E47_RS13380 [WP_003329486_1] | -
Leucine transaminase | 2-Oxoglutarate + L-Leucine <=> 4-Methyl-2-oxopentanoate + L-Glutamate | cytosol | 2.6.1.67 | P9E47_RS13380 [WP_003329486_1] | -
L leucine dehydrogenase | H2O + L-Leucine + Nicotinamide adenine dinucleotide <=> 4-Methyl-2-oxopentanoate + H+ + Nicotinamide adenine dinucleotide - reduced + Ammonium | cytosol | 1.4.1.9 | bcd [WP_003333073_1] | -
3-isopropylmalate dehydrogenase | 3-Carboxy-2-hydroxy-4-methylpentanoate + Nicotinamide adenine dinucleotide => 3-Carboxy-4-methyl-2-oxopentanoate + H+ + Nicotinamide adenine dinucleotide - reduced | cytosol | 1.1.1.85 | leuB [WP_003329286_1] | -
2-Oxo-4-methyl-3-carboxypentanoate decarboxylation | 3-Carboxy-4-methyl-2-oxopentanoate + H+ => 4-Methyl-2-oxopentanoate + CO2 | cytosol | 1.1.1.85 | none (spontaneous) | -
3-isopropylmalate dehydratase | 3-Carboxy-2-hydroxy-4-methylpentanoate <=> 2-Isopropylmaleate + H2O | cytosol | 4.2.1.33 | P9E47_RS11310 [WP_003329167_1] or (P9E47_RS11310 [WP_003329167_1] and P9E47_RS11315 [WP_003329168_1]) or (WP_003329287.1 and WP_003329288.1) | -
L-threonine deaminase | L-Threonine => 2-Oxobutanoate + Ammonium | cytosol | 4.3.1.19 | ilvA [WP_003330174_1] | -
2-aceto-2-hydroxybutanoate synthase | 2-Oxobutanoate + H+ + Pyruvate => (S)-2-Aceto-2-hydroxybutanoate + CO2 | cytosol | 2.2.1.6 | ilvB [WP_003329281_1] and ilvN [WP_003329282_1] | -
Ketol-acid reductoisomerase (2-Acetolactate) | (S)-2-Aceto-2-hydroxybutanoate + H+ + Nicotinamide adenine dinucleotide phosphate - reduced <=> (R)-2,3-Dihydroxy-3-methylpentanoate + Nicotinamide adenine dinucleotide phosphate | cytosol | 1.1.1.86 | ilvC [WP_003329283_1] | -
Dihydroxy-acid dehydratase (2,3-dihydroxy-3-methylpentanoate) | (R)-2,3-Dihydroxy-3-methylpentanoate => (S)-3-Methyl-2-oxopentanoate + H2O | cytosol | 4.2.1.9 | ilvD [WP_003330247_1] | -

Genes: ilvB, ilvN, WP_004432047.1, WP_003329589.1, WP_003330856.1, WP_003332908.1, ilvD, P9E47_RS13380, leuB, P9E47_RS11310, P9E47_RS11315, WP_003329287.1, WP_003329288.1, P9E47_RS08725, P9E47_RS07075, ilvC, bcd, ilvA

Subsystem: Valine, leucine, and isoleucine metabolism